# Inflammatory mediator regulation of TRP channels - Budorcas taxicolor (takin)
KEGG pathway btax04750
Organism: Budorcas taxicolor (takin) (Eukaryotes > Animals > Mammals > Artiodactyla)
Projected from a reference pathway through KEGG orthologs, so not all of it need apply to this organism.
Class: Organismal Systems > Sensory system

The TRP channels that exhibit a unique response to temperature have been given the name thermo-TRPs. Among all thermo- TRP channels, TRPV1-4, TRPM8, and TRPA1 are expressed in subsets of nociceptive dorsal root ganglion (DRG) neuron cell bodies including their peripheral and central projections. These channels can be modulated indirectly by inflammatory mediators such as PGE2, bradykinin, ATP, NGF, and proinflammatory cytokines that are generated during tissue injury. While the noxious heat receptor TRPV1 is sensitized (that is, their excitability can be increased) by post-translational modifications upon activation of G-protein coupled receptors (GPCRs) or tyrosine kinase receptors, the receptors for inflammatory mediators, the same action appears to mainly desensitize TRPM8, the main somatic innocuous cold sensor. This aforementioned sensitization could allow the receptor to become active at body temperature, so it not only contributes toward thermal hypersensitivity but also is possibly a substrate for ongoing persistent pain.

Interactions and regulation (reference wiring, genes placed by orthology):
Prostaglandin E2 activates PTGER2/PTGER4.
PTGER2/PTGER4 activates GNAS/128058829 [GNAS].
GNAS/128058829 [GNAS] activates ADCY1 group (ADCY1, ADCY2, ADCY3, ADCY4, ADCY5, ADCY6, ADCY7, ADCY8, ADCY9).
ADCY1 group activates 3',5'-Cyclic AMP.
3',5'-Cyclic AMP activates PRKACB/PRKACA.
PRKACB/PRKACA activates TRPV1 by phosphorylation.
PRKACB/PRKACA indirectly activates TRPV4.
PRKACB/PRKACA indirectly inhibits TRPM8.
Serotonin activates HTR2A/HTR2B/HTR2C.
HTR2A/HTR2B/HTR2C activates GNAQ.
GNAQ activates PLA2G4D group (PLA2G4D, PLA2G4E, PLA2G4F, PLA2G4B, PLA2G4A, PLA2G6) and PLCB2 group (PLCB2, PLCB1, PLCB4, PLCB3).
PLA2G4D group activates Arachidonate.
PLCB2 group activates D-myo-Inositol 1,4,5-trisphosphate and Diacylglycerol.
D-myo-Inositol 1,4,5-trisphosphate activates ITPR1/ITPR2/ITPR3.
Diacylglycerol activates PRKCE.
PRKCE activates PPP1CB/PPP1CC/PPP1CA and TRPV1.
PRKCE activates TRPA1 by phosphorylation.
PPP1CB/PPP1CC/PPP1CA inhibits TRPM8 by dephosphorylation.
KNG1 activates 128066728 [BDKRB2].
128066728 [BDKRB2] activates GNAQ.
PLA2G4D group activates Arachidonate/(5Z,7E,9E,14Z,17Z)-Icosapentaenoate and Lysophospholipid.
Arachidonate/(5Z,7E,9E,14Z,17Z)-Icosapentaenoate inhibits TRPM8.
Lysophospholipid activates TRPM8.
5,6-EET/8,9-EET activates TRPV4.
F2RL1 activates GNAQ.
Diacylglycerol activates PRKCA group (PRKCA, PRKCB, PRKCG, PRKCD, PRKCE, PRKCH, PRKCQ).
PRKCA group activates TRPV4 by phosphorylation.
Histamine activates HRH1.
HRH1 activates GNAQ.
ATP activates P2RY2.
P2RY2 activates GNAQ.
Calcium cation activates PRKCE and TRPA1.
12(S)-HPETE activates TRPV1.
H+ activates TRPV1 and ASIC1 group (ASIC1, ASIC2, ASIC3, ASIC4, ASIC5).
Calcium cation activates TRPV1 and CALML4 group (CALML4, CALM1, CALM2, CALML6, CALM3, 128058230 [CALM]).
CALML4 group activates CAMK2B group (CAMK2B, CAMK2G, CAMK2D, CAMK2A).
CAMK2B group activates TRPV1 by phosphorylation.
Capsaicin activates TRPV1.
12(S)-HPETE/15(S)-HPETE/5(S)-HETE activates TRPV1.
Phorbol activates TRPV4.
IL1B activates IL1R1/IL1RAP.
IL1R1/IL1RAP indirectly activates MAP2K3/MAP2K6.
MAP2K3/MAP2K6 activates MAPK11 group (MAPK11, MAPK12, MAPK14, MAPK13, MAPK8, MAPK10, MAPK9).
MAPK11 group indirectly activates TRPV1.
Resiniferatoxin activates TRPV1.
N-Arachidonyldopamine activates TRPV1.
Anandamide activates TRPV1.
Ethanol activates TRPV1.
IGF1 activates TRPV2.
(-)-Menthol activates TRPM8.
Icilin activates TRPM8.
1,8-Cineole activates TRPM8.
Cinnamaldehyde activates TRPA1.
Allyl isothiocyanate activates TRPA1.
Allicin activates TRPA1.
NGF activates NTRK1.
NTRK1 activates PLCG1/PLCG2 and PIK3CB group (PIK3CB, PIK3CD, PIK3CA, PIK3R3, PIK3R2, PIK3R1).
PIK3CB group activates PRKCD.
PRKCD activates SRC.
SRC activates TRPV1 by phosphorylation.
TRPV1 indirectly activates TRPV1.
PLCG1/PLCG2 activates Diacylglycerol and D-myo-Inositol 1,4,5-trisphosphate.
PRKCE activates TRPV1 by phosphorylation.
(+)-Camphor/(-)-Camphor activates TRPV3.
2-Aminoethyl diphenylborinate activates TRPV3.
Icilin activates TRPA1.

Genes:
128064757: polyunsaturated fatty acid lipoxygenase ALOX12 [K00458; EC 1.13.11.31]
128065118: polyunsaturated fatty acid (12S)\/(13S)-lipoxygenase, epidermal-type-like [K00458; EC 1.13.11.31]
PIK3CB (128045803): phosphatidylinositol 4,5-bisphosphate 3-kinase catalytic subunit beta isoform [K00922; EC 2.7.1.153]
PIK3CD (128061813): phosphatidylinositol 4,5-bisphosphate 3-kinase catalytic subunit delta isoform isoform X1 [K00922; EC 2.7.1.153]
PIK3CA (128068699): phosphatidylinositol 4,5-bisphosphate 3-kinase catalytic subunit alpha isoform [K00922; EC 2.7.1.153]
PLCG1 (128058189): 1-phosphatidylinositol 4,5-bisphosphate phosphodiesterase gamma-1 isoform X1 [K01116; EC 3.1.4.11]
CALML4 (128053757): calmodulin-like protein 4 isoform X1 [K02183]
CALM1 (128054267): calmodulin-1 [K02183]
CALM2 (128056684): calmodulin-2 [K02183]
128058230: calmodulin-like [K02183]
CALML6 (128061269): LOW QUALITY PROTEIN: calmodulin-like protein 6 [K02183]
CALM3 (128063810): calmodulin-3 [K02183]
NGF (128045179): beta-nerve growth factor [K02582]
PIK3R3 (128044474): phosphatidylinositol 3-kinase regulatory subunit gamma [K02649]
PIK3R2 (128050540): phosphatidylinositol 3-kinase regulatory subunit beta [K02649]
PIK3R1 (128066235): phosphatidylinositol 3-kinase regulatory subunit alpha [K02649]
PRKCA (128065393): protein kinase C alpha type isoform X1 [K02677; EC 2.7.11.13]
NTRK1 (128044483): high affinity nerve growth factor receptor [K03176; EC 2.7.10.1]
KNG1 (128054455): kininogen-1 [K03898]
128066728: bradykinin receptor B2 [K03916]
HRH1 (128070292): histamine H1 receptor [K04149]
HTR2A (128057812): 5-hydroxytryptamine receptor 2A [K04157]
HTR2B (128064401): 5-hydroxytryptamine receptor 2B [K04157]
HTR2C (128070228): 5-hydroxytryptamine receptor 2C [K04157]
F2RL1 (128054640): coagulation factor II (thrombin) receptor-like 1 [K04234]
PTGER2 (128054611): prostaglandin E2 receptor EP2 subtype [K04259]
PTGER4 (128066059): prostaglandin E2 receptor EP4 subtype [K04261]
P2RY2 (128060306): P2Y purinoceptor 2 [K04269]
PRKACB (128044465): cAMP-dependent protein kinase catalytic subunit beta [K04345; EC 2.7.11.11]
PRKACA (128050339): cAMP-dependent protein kinase catalytic subunit alpha [K04345; EC 2.7.11.11]
IL1R1 (128056062): interleukin-1 receptor type 1 isoform X1 [K04386]
MAP2K3 (128064641): dual specificity mitogen-activated protein kinase kinase 3 isoform X1 [K04432; EC 2.7.12.2]
MAP2K6 (128065178): dual specificity mitogen-activated protein kinase kinase 6 isoform X1 [K04433; EC 2.7.12.2]
MAPK8 (128047244): mitogen-activated protein kinase 8 isoform X1 [K04440; EC 2.7.11.24]
MAPK10 (128049619): mitogen-activated protein kinase 10 [K04440; EC 2.7.11.24]
MAPK9 (128051495): mitogen-activated protein kinase 9 isoform X1 [K04440; EC 2.7.11.24]
MAPK11 (128047426): mitogen-activated protein kinase 11 [K04441; EC 2.7.11.24]
MAPK12 (128048391): mitogen-activated protein kinase 12 [K04441; EC 2.7.11.24]
MAPK14 (128055294): mitogen-activated protein kinase 14 [K04441; EC 2.7.11.24]
MAPK13 (128055801): mitogen-activated protein kinase 13 [K04441; EC 2.7.11.24]
CAMK2B (128047085): calcium/calmodulin-dependent protein kinase type II subunit beta isoform X1 [K04515; EC 2.7.11.17]
CAMK2G (128047602): calcium/calmodulin-dependent protein kinase type II subunit gamma isoform X1 [K04515; EC 2.7.11.17]
CAMK2D (128049625): calcium/calmodulin-dependent protein kinase type II subunit delta isoform X1 [K04515; EC 2.7.11.17]
CAMK2A (128050399): calcium/calmodulin-dependent protein kinase type II subunit alpha [K04515; EC 2.7.11.17]
IL1B (128056569): interleukin-1 beta [K04519]
GNAS (128058250): guanine nucleotide-binding protein G(s) subunit alpha isoforms XLas [K04632]
128058829: guanine nucleotide-binding protein G(s) subunit alpha [K04632]
GNAQ (128052307): guanine nucleotide-binding protein G(q) subunit alpha [K04634]
IL1RAP (128054017): interleukin-1 receptor accessory protein [K04723]
ASIC2 (128065113): acid-sensing ion channel 2 [K04828]
ASIC1 (128047848): acid-sensing ion channel 1 [K04829]
ASIC3 (128046643): acid-sensing ion channel 3 [K04830]
ASIC4 (128043155): acid-sensing ion channel 4 [K04831]
ASIC5 (128062623): acid-sensing ion channel 5 [K04832]
ITPR1 (128046429): inositol 1,4,5-trisphosphate receptor type 1 [K04958]
ITPR2 (128048527): inositol 1,4,5-trisphosphate receptor type 2 [K04959]
ITPR3 (128056281): inositol 1,4,5-trisphosphate receptor type 3 [K04960]
TRPV2 (128065098): transient receptor potential cation channel subfamily V member 2 [K04971]
TRPV3 (128064967): transient receptor potential cation channel subfamily V member 3 [K04972]
TRPV4 (128062293): transient receptor potential cation channel subfamily V member 4 [K04973]
TRPM8 (128044645): transient receptor potential cation channel subfamily M member 8 [K04983]
TRPA1 (128059340): transient receptor potential cation channel subfamily A member 1 [K04984]
TRPV1 (128065103): transient receptor potential cation channel subfamily V member 1 [K05222]
IGF1 (128048032): insulin-like growth factor I [K05459]
SRC (128058174): proto-oncogene tyrosine-protein kinase Src [K05704; EC 2.7.10.2]
PLCB2 (128054050): 1-phosphatidylinositol 4,5-bisphosphate phosphodiesterase beta-2 [K05858; EC 3.1.4.11]
PLCB1 (128058011): 1-phosphatidylinositol 4,5-bisphosphate phosphodiesterase beta-1 [K05858; EC 3.1.4.11]
PLCB4 (128058303): 1-phosphatidylinositol 4,5-bisphosphate phosphodiesterase beta-4 [K05858; EC 3.1.4.11]
PLCB3 (128068545): 1-phosphatidylinositol 4,5-bisphosphate phosphodiesterase beta-3 [K05858; EC 3.1.4.11]
PLCG2 (128063111): 1-phosphatidylinositol 4,5-bisphosphate phosphodiesterase gamma-2 [K05859; EC 3.1.4.11]
PRKCD (128044536): protein kinase C delta type [K06068; EC 2.7.11.13]
PPP1CB (128055125): serine/threonine-protein phosphatase PP1-beta catalytic subunit [K06269; EC 3.1.3.16]
PPP1CC (128062181): serine/threonine-protein phosphatase PP1-gamma catalytic subunit [K06269; EC 3.1.3.16]
PPP1CA (128068503): serine/threonine-protein phosphatase PP1-alpha catalytic subunit [K06269; EC 3.1.3.16]
128067928: cytochrome P450 2C23-like [K07413; EC 1.14.14.1]
128067935: cytochrome P450 2C19-like [K07413; EC 1.14.14.1]
128067944: cytochrome P450 2C9-like [K07413; EC 1.14.14.1]
128067982: cytochrome P450 2C31 [K07413; EC 1.14.14.1]
128067983: cytochrome P450 2C31-like isoform X1 [K07413; EC 1.14.14.1]
128067984: cytochrome P450 2C31-like [K07413; EC 1.14.14.1]
128068009: cytochrome P450 2C18-like [K07413; EC 1.14.14.1]
128044628: cytochrome P450 2J2-like [K07418; EC 1.14.14.1, 1.14.14.73, 1.14.14.74, 1.14.14.75]
128044629: cytochrome P450 2J2-like [K07418; EC 1.14.14.1, 1.14.14.73, 1.14.14.74, 1.14.14.75]
128045187: cytochrome P450 2J2 [K07418; EC 1.14.14.1, 1.14.14.73, 1.14.14.74, 1.14.14.75]
128044335: cytochrome P450 4A24-like [K07425; EC 1.14.14.80]
128044409: cytochrome P450 4A11-like [K07425; EC 1.14.14.80]
128044669: taurochenodeoxycholic 6 alpha-hydroxylase-like [K07425; EC 1.14.14.80]
128045807: cytochrome P450 4A25-like [K07425; EC 1.14.14.80]
ADCY1 (128046764): adenylate cyclase type 1 [K08041; EC 4.6.1.1]
ADCY2 (128066123): adenylate cyclase type 2 [K08042; EC 4.6.1.1]
ADCY3 (128056879): adenylate cyclase type 3 [K08043; EC 4.6.1.1]
ADCY4 (128053854): adenylate cyclase type 4 isoform X1 [K08044; EC 4.6.1.1]
ADCY5 (128067499): adenylate cyclase type 5 [K08045; EC 4.6.1.1]
ADCY6 (128047362): adenylate cyclase type 6 isoform X1 [K08046; EC 4.6.1.1]
ADCY7 (128063240): adenylate cyclase type 7 [K08047; EC 4.6.1.1]
ADCY8 (128059256): adenylate cyclase type 8 [K08048; EC 4.6.1.1]
ADCY9 (128043555): adenylate cyclase type 9 [K08049; EC 4.6.1.1]
PLA2G4D (128053914): cytosolic phospholipase A2 delta [K16342; EC 3.1.1.4]
PLA2G4E (128053916): cytosolic phospholipase A2 epsilon [K16342; EC 3.1.1.4]
PLA2G4F (128053917): cytosolic phospholipase A2 zeta [K16342; EC 3.1.1.4]
PLA2G4B (128054024): cytosolic phospholipase A2 beta [K16342; EC 3.1.1.4]
PLA2G4A (128061302): cytosolic phospholipase A2 [K16342; EC 3.1.1.4]
PLA2G6 (128047308): 85/88 kDa calcium-independent phospholipase A2 isoform X1 [K16343; EC 3.1.1.4]
PRKCE (128055243): protein kinase C epsilon type [K18050; EC 2.7.11.13]
PRKCH (128053811): protein kinase C eta type [K18051; EC 2.7.11.13]
PRKCQ (128058259): protein kinase C theta type [K18052; EC 2.7.11.13]
PRKCB (128066420): protein kinase C beta type [K19662; EC 2.7.11.13]
PRKCG (128063096): protein kinase C gamma type [K19663; EC 2.7.11.13]
